Selenocysteinyl-tRNA(Sec) biosynthesis in Podiceps cristatus

Class: Aminoacyl-tRNA biosynthesis. Proteins placed by automatic annotation (unreviewed entries).

Sub-pathway: selenocysteinyl-tRNA(Sec) from L-seryl-tRNA(Sec) (archaeal/eukaryal route)
Step 2 of 2: O-phospho-L-seryl-tRNA(Sec):L-selenocysteinyl-tRNA synthase (EC 2.9.1.2). Genes: N338_05776 (A0A094LBM9)
  O-phospho-L-seryl-tRNA(Sec) + selenophosphate + H2O = L-selenocysteinyl-tRNA(Sec) + 2 phosphate [RHEA:25041]
